DHX15: predicted functional interactions
Reactome functional interaction network. Organism: Homo sapiens.

- DHX15 has a predicted functional interaction (classifier score) with AAR2 (0.89), ANXA1 (0.88), CDK12 (0.90), CUL1 (0.90), CYLD (0.91), DBR1 (0.91), DDX1 (0.93), DDX17 (0.98), DDX20 (0.90), DDX21 (0.89), DDX39A (0.94), DDX3X (0.99), DDX56 (0.91), DHX36 (0.94), DHX37 (0.92), DKC1 (0.93), ECT2 (0.90), GEMIN5 (0.98), H2BC21 (0.89), HDAC6 (0.89), HEXIM1 (0.89), HSPD1 (0.90), ILF3 (0.92), KHDRBS1 (0.90), LARP7 (0.97), LYAR (0.88), MATR3 (0.88), NOLC1 (0.92), NOP56 (0.91), NOP58 (0.91), NUDCD1 (0.91), PABPC1 (0.94), PDCD11 (0.92), PRMT1 (0.89), PSME3 (0.88), RALY (0.91), RBM28 (0.95), RIGI (0.92), RPL31 (0.90), RRP1 (0.91), RRP1B (0.95), S100A9 (0.88), SART3 (0.89), SCAF11 (0.89), SFPQ (0.90), SRPK1 (0.97), SRPK2 (0.91), SYNCRIP (0.94), TAF15 (0.93), TARDBP (0.93), TRA2A (0.91), TRIM28 (0.88), USP14 (0.91), XRN2 (0.97).